Fatty acid beta-oxidation in Formicarius rufipectus

Class: Lipid metabolism. Proteins placed by automatic annotation (unreviewed entries).

Member: carnitine O-palmitoyltransferase (EC 2.3.1.21). Genes: Cpt1b (FORRUF_R08494, A0A7L0N721), Cpt1a (FORRUF_R00522, A0A7L0NSJ3)
  (R)-carnitine + hexadecanoyl-CoA = O-hexadecanoyl-(R)-carnitine + CoA [RHEA:12661]
Member: enoyl-CoA hydratase (EC 4.2.1.17); long-chain-3-hydroxyacyl-CoA dehydrogenase (EC 1.1.1.211). Genes: Hadha (FORRUF_R14504, A0A7L0N5T7)
  a (3S)-3-hydroxyacyl-CoA = a (2E)-enoyl-CoA + H2O [RHEA:16105]
  a 4-saturated-(3S)-3-hydroxyacyl-CoA = a (3E)-enoyl-CoA + H2O [RHEA:20724]
  (3S)-hydroxyhexadecanoyl-CoA + NAD(+) = 3-oxohexadecanoyl-CoA + NADH + H(+) [RHEA:31159]
  (3S)-hydroxydecanoyl-CoA + NAD(+) = 3-oxodecanoyl-CoA + NADH + H(+) [RHEA:31187]
  (3S)-hydroxyoctanoyl-CoA + NAD(+) = 3-oxooctanoyl-CoA + NADH + H(+) [RHEA:31195]
  (3S)-hydroxyhexadecanoyl-CoA = (2E)-hexadecenoyl-CoA + H2O [RHEA:31163]
  (3S)-3-hydroxydodecanoyl-CoA = (2E)-dodecenoyl-CoA + H2O [RHEA:31075]
  (3S)-hydroxytetradecanoyl-CoA + NAD(+) = 3-oxotetradecanoyl-CoA + NADH + H(+) [RHEA:31167]
  (3S)-3-hydroxydodecanoyl-CoA + NAD(+) = 3-oxododecanoyl-CoA + NADH + H(+) [RHEA:31179]
  (3S)-hydroxyoctanoyl-CoA = (2E)-octenoyl-CoA + H2O [RHEA:31199]
  1'-[1,2-di-(9Z,12Z-octadecadienoyl)-sn-glycero-3-phospho]-3'-[1-(9Z,12Z-octadecadienoyl)-sn-glycero-3-phospho]-glycerol + (9Z)-octadecenoyl-CoA = 1'-[1,2-di-(9Z,12Z-octadecadienoyl)-sn-glycero-3-phospho]-3'-[1-(9Z,12Z-octadecadienoyl)-2-(9Z-octadecenoyl)-sn-glycero-3-phospho]-glycerol + CoA [RHEA:43676]
  1'-[1,2-di-(9Z,12Z-octadecadienoyl)-sn-glycero-3-phospho]-3'-[1-(9Z,12Z-octadecadienoyl)-sn-glycero-3-phospho]-glycerol + hexadecanoyl-CoA = 1'-[1,2-di-(9Z,12Z-octadecadienoyl)-sn-glycero-3-phospho]-3'-[1-(9Z,12Z-octadecadienoyl)-2-hexadecanoyl-sn-glycero-3-phospho]-glycerol + CoA [RHEA:43680]
  1'-[1,2-di-(9Z,12Z-octadecadienoyl)-sn-glycero-3-phospho]-3'-[1-(9Z,12Z-octadecadienoyl)-sn-glycero-3-phospho]-glycerol + (9Z,12Z)-octadecadienoyl-CoA = 1',3'-bis-[1,2-di-(9Z,12Z-octadecadienoyl)-sn-glycero-3-phospho]-glycerol + CoA [RHEA:43672]
  a long-chain (3S)-3-hydroxy fatty acyl-CoA + NAD(+) = a long-chain 3-oxo-fatty acyl-CoA + NADH + H(+) [RHEA:52656]
Member: carnitine O-octanoyltransferase (EC 2.3.1.137). Genes: Crot (FORRUF_R00684, A0A7L0N3F4)
  octanoyl-CoA + (R)-carnitine = O-octanoyl-(R)-carnitine + CoA [RHEA:17177]
  4,8-dimethylnonanoyl-CoA + (R)-carnitine = O-4,8-dimethylnonanoyl-(R)-carnitine + CoA [RHEA:44860]
Other members. Genes: Hsd17b4 (FORRUF_R02604, A0A7L0NBG5)
